A KEGG organism pathway
Organism: Georgenia sp. TF02-10 (Prokaryotes > Bacteria > Actinomycetota > Georgenia)
Genes are placed on KEGG's reference pathway by orthology. The organism may not use every step.
Only part of this genome's gene assignments is listed here.

Reactions
Propanoyl-CoA <=> Propenoyl-CoA. Propanoyl-CoA + Oxygen <=> Propenoyl-CoA + Hydrogen peroxide (R12356, EC 1.3.3.6). Catalysed by acyl-CoA oxidase: MF406_17115.
Propanoyl-CoA => (S)-Methylmalonyl-CoA. ATP + Propanoyl-CoA + HCO3- <=> ADP + Orthophosphate + (S)-Methylmalonyl-CoA (R01859, EC 6.4.1.3). Catalysed by acetyl-CoA/propionyl-CoA/long-chain acyl-CoA carboxylase, biotin carboxylase, biotin carboxyl carrier protein: MF406_05385.
(Z)-But-2-ene-1,2,3-tricarboxylate <=> (2S,3R)-3-Hydroxybutane-1,2,3-tricarboxylate. (2S,3R)-3-Hydroxybutane-1,2,3-tricarboxylate <=> (Z)-But-2-ene-1,2,3-tricarboxylate + H2O (R04425, EC 4.2.1.99). Catalysed by aconitate hydratase A / 2-methylisocitrate dehydratase: MF406_10165.
(2S,3R)-3-Hydroxybutane-1,2,3-tricarboxylate <=> Succinate. (2S,3R)-3-Hydroxybutane-1,2,3-tricarboxylate <=> Pyruvate + Succinate (R00409, EC 4.1.3.30). Catalysed by isocitrate/methylisocitrate lyase: aceA (MF406_06020); methylisocitrate lyase: prpB (MF406_16675).
Propanoyl-CoA <=> Propionyladenylate. Propionyladenylate + CoA <=> AMP + Propanoyl-CoA (R00926, EC 6.2.1.1). Catalysed by acetyl-CoA synthetase: acs (MF406_02875).
Propionyladenylate <=> Propanoate. ATP + Propanoate <=> Diphosphate + Propionyladenylate (R01354, EC 6.2.1.1). Catalysed by acetyl-CoA synthetase: acs.
Propanoyl phosphate <=> Propanoyl-CoA. Propanoyl-CoA + Orthophosphate <=> Propanoyl phosphate + CoA (R00921, EC 2.3.1.8). Catalysed by phosphate acetyltransferase: pta (MF406_15380).
2-Oxobutanoate <=> Propanoyl-CoA. 2-Oxobutanoate + CoA <=> Propanoyl-CoA + Formate (R06987, EC 2.3.1.54). Catalysed by formate C-acetyltransferase: pflB (MF406_10145).
Thiamin diphosphate + 2-Oxobutanoate => 2-(alpha-Hydroxypropyl)thiamine diphosphate. 2-Oxobutanoate + Thiamin diphosphate <=> 2-(alpha-Hydroxypropyl)thiamine diphosphate + CO2 (R10996, EC 1.2.4.4). Catalysed by 2-oxoisovalerate dehydrogenase E1 component subunit alpha: pdhA (MF406_17830); 2-oxoisovalerate dehydrogenase E1 component subunit beta: MF406_17825.
2-(alpha-Hydroxypropyl)thiamine diphosphate + Enzyme N6-(lipoyl)lysine <=> Enzyme N6-(S-propyldihydrolipoyl)lysine + Thiamin diphosphate (R10997, EC 1.2.4.4). Catalysed by 2-oxoisovalerate dehydrogenase E1 component subunit alpha: pdhA; 2-oxoisovalerate dehydrogenase E1 component subunit beta: MF406_17825.
Enzyme N6-(dihydrolipoyl)lysine => Enzyme N6-(lipoyl)lysine. Enzyme N6-(dihydrolipoyl)lysine + NAD+ <=> Enzyme N6-(lipoyl)lysine + NADH + H+ (R07618, EC 1.8.1.4). Catalysed by dihydrolipoyl dehydrogenase: lpdA (MF406_10535), lpdA (MF406_18210).
Acetyl-CoA => Malonyl-CoA. ATP + Acetyl-CoA + HCO3- <=> ADP + Orthophosphate + Malonyl-CoA (R00742, EC 6.4.1.2). Catalysed by acetyl-CoA/propionyl-CoA/long-chain acyl-CoA carboxylase, biotin carboxylase, biotin carboxyl carrier protein: MF406_05385.
Succinate <=> Succinyl-CoA. ATP + Succinate + CoA <=> ADP + Orthophosphate + Succinyl-CoA (R00405, EC 6.2.1.5). Catalysed by succinyl-CoA synthetase alpha subunit: sucD (MF406_15270); succinyl-CoA synthetase beta subunit: sucC (MF406_15275).
Propane-1,2-diol <=> (S)-Lactaldehyde. Propane-1,2-diol + NAD+ <=> (S)-Lactaldehyde + NADH + H+ (R02257, EC 1.1.1.77). Catalysed by lactaldehyde reductase: fucO (MF406_00750).

This pathway is Propanoate metabolism - Georgenia sp. TF02-10.
KEGG pathway gew00640
Class: Metabolism > Carbohydrate metabolism

Modules complete in this genome
Methylcitrate cycle (M00982)
